Organism: Marchantia polymorpha
Source: MapMan bin assignment (PLAZA 5.0)

Genes assigned to this bin (1):
- Mapoly0036s0116

MapMan bin: Cellular respiration > oxidative phosphorylation > NADH dehydrogenase complex > non-core modules > component CAL
Identifier: 2.4.1.4.11
Parent bin: Cellular respiration > oxidative phosphorylation > NADH dehydrogenase complex > non-core modules
